Gut microbiome atlas model msp_1277: Valine, leucine and isoleucine degradation
Organism: unclassified Acidaminococcus (metagenomic species pangenome msp_1277)
4 reactions.
The model file names no subsystems; reactions are grouped by the subsystem or pathway that their identifiers have in BiGG, VMH, KEGG or MetaCyc, so a group may be only a fragment of its pathway.

- 2-Oxoglutarate + L-Leucine <=> L-Glutamate + 4MOP in the cytosol. L-Leucine:2-oxoglutarate aminotransferase (EC 2.6.1.42, 2.6.1.6, 2.6.1.67), no gene assigned.
- 2-Oxoglutarate + L-Valine <=> L-Glutamate + 3-Methyl-2-oxobutanoate in the cytosol. L-Valine:2-oxoglutarate aminotransferase (EC 2.6.1.42, 2.6.1.6), no gene assigned.
- 2-Oxoglutarate + L-Isoleucine <=> L-Glutamate + 3MOP in the cytosol. L-Isoleucine:2-oxoglutarate aminotransferase (EC 2.6.1.42), no gene assigned.
- H2O + NAD + 3-Oxo-2-methylpropanoate => NADH + 2 H+ + Methylmalonate in the cytosol. (S)-Methylmalonate semialdehyde:NAD+ oxidoreductase (EC 1.2.1.3), no gene assigned.